Molybdopterin biosynthesis in Caballeronia glathei

Class: Cofactor biosynthesis. Proteins placed by automatic annotation (unreviewed entries).

Member: molybdopterin synthase (EC 2.8.1.12). Genes: BG61_28970 (A0A069Q206)
  2 [molybdopterin-synthase sulfur-carrier protein]-C-terminal-Gly-aminoethanethioate + cyclic pyranopterin phosphate + H2O = molybdopterin + 2 [molybdopterin-synthase sulfur-carrier protein]-C-terminal Gly-Gly + 2 H(+) [RHEA:26333]
Member: molybdopterin adenylyltransferase (EC 2.7.7.75). Genes: BG61_41775 (A0A069PC73)
  molybdopterin + ATP + H(+) = adenylyl-molybdopterin + diphosphate [RHEA:31331]
Member: molybdopterin molybdotransferase (EC 2.10.1.1). Genes: BG61_02065 (A0A069PR32), BG61_28980 (A0A069PST3)
  adenylyl-molybdopterin + molybdate = Mo-molybdopterin + AMP + H(+) [RHEA:35047]
Member: GTP 3',8-cyclase (EC 4.1.99.22). Genes: moaA (BG61_02075, A0A069PRK6)
  GTP + AH2 + S-adenosyl-L-methionine = (8S)-3',8-cyclo-7,8-dihydroguanosine 5'-triphosphate + 5'-deoxyadenosine + L-methionine + A + H(+) [RHEA:49576]
Member: cyclic pyranopterin monophosphate synthase (EC 4.6.1.17). Genes: moaC (BG61_30195, A0A069PHC9)
  (8S)-3',8-cyclo-7,8-dihydroguanosine 5'-triphosphate = cyclic pyranopterin phosphate + diphosphate [RHEA:49580]
